L-lysine biosynthesis via DAP pathway in Vibrio sinensis

Class: Amino-acid biosynthesis. Proteins placed by automatic annotation (unreviewed entries).

Sub-pathway: (S)-tetrahydrodipicolinate from L-aspartate
Step 1 of 4: aspartate kinase (EC 2.7.2.4). Genes: DZ860_18335 (A0A3A6QJB9), lysC (DZ860_12245, A0A3A6QRT4)
  L-aspartate + ATP = 4-phospho-L-aspartate + ADP [RHEA:23776]
Step 1 of 4: aspartate kinase (EC 2.7.2.4); homoserine dehydrogenase (EC 1.1.1.3). Genes: DZ860_13005 (A0A3A6R1Z3)
  L-aspartate + ATP = 4-phospho-L-aspartate + ADP [RHEA:23776]
  L-homoserine + NAD(+) = L-aspartate 4-semialdehyde + NADH + H(+) [RHEA:15757]
  L-homoserine + NADP(+) = L-aspartate 4-semialdehyde + NADPH + H(+) [RHEA:15761]
Step 1 of 4: aspartate kinase (EC 2.7.2.4); homoserine dehydrogenase (EC 1.1.1.3). Genes: DZ860_08045 (A0A3A6QIA7)
  L-aspartate + ATP = 4-phospho-L-aspartate + ADP [RHEA:23776]
  L-homoserine + NADP(+) = L-aspartate 4-semialdehyde + NADPH + H(+) [RHEA:15761]
  L-homoserine + NAD(+) = L-aspartate 4-semialdehyde + NADH + H(+) [RHEA:15757]
Step 2 of 4: aspartate-semialdehyde dehydrogenase (EC 1.2.1.11). Genes: asd (DZ860_17145, A0A3A6QB83), asd (DZ860_17895, A0A3A6QM79)
  L-aspartate 4-semialdehyde + phosphate + NADP(+) = 4-phospho-L-aspartate + NADPH + H(+) [RHEA:24284]
Step 3 of 4: 4-hydroxy-tetrahydrodipicolinate synthase (EC 4.3.3.7). Genes: dapA (DZ860_17510, A0A3A6Q9J8)
  L-aspartate 4-semialdehyde + pyruvate = (2S,4S)-4-hydroxy-2,3,4,5-tetrahydrodipicolinate + H2O + H(+) [RHEA:34171]
Step 4 of 4: 4-hydroxy-tetrahydrodipicolinate reductase (EC 1.17.1.8). Genes: dapB (DZ860_04525, A0A3A6RCY9)
  (S)-2,3,4,5-tetrahydrodipicolinate + NAD(+) + H2O = (2S,4S)-4-hydroxy-2,3,4,5-tetrahydrodipicolinate + NADH + H(+) [RHEA:35323]
  (S)-2,3,4,5-tetrahydrodipicolinate + NADP(+) + H2O = (2S,4S)-4-hydroxy-2,3,4,5-tetrahydrodipicolinate + NADPH + H(+) [RHEA:35331]

Sub-pathway: LL-2,6-diaminopimelate from (S)-tetrahydrodipicolinate (succinylase route)
Step 1 of 3: 2,3,4,5-tetrahydropyridine-2,6-dicarboxylate N-succinyltransferase (EC 2.3.1.117). Genes: dapD (DZ860_04320, A0A3A6QZS7)
  (S)-2,3,4,5-tetrahydrodipicolinate + succinyl-CoA + H2O = (S)-2-succinylamino-6-oxoheptanedioate + CoA [RHEA:17325]
Step 3 of 3: succinyl-diaminopimelate desuccinylase (EC 3.5.1.18). Genes: dapE (DZ860_18155, A0A3A6QE15)
  N-succinyl-(2S,6S)-2,6-diaminopimelate + H2O = (2S,6S)-2,6-diaminopimelate + succinate [RHEA:22608]

Sub-pathway: DL-2,6-diaminopimelate from LL-2,6-diaminopimelate
Step 1 of 1: diaminopimelate epimerase (EC 5.1.1.7). Genes: dapF (DZ860_22080, A0A3A6QJH2)
  (2S,6S)-2,6-diaminopimelate = meso-2,6-diaminopimelate [RHEA:15393]

Sub-pathway: L-lysine from DL-2,6-diaminopimelate
Step 1 of 1: diaminopimelate decarboxylase (EC 4.1.1.20). Genes: lysA (DZ860_22085, A0A3A6Q5G0)
  meso-2,6-diaminopimelate + H(+) = L-lysine + CO2 [RHEA:15101]
